Organism: Saitoella complicata NRRL Y-17804. Proteins placed by automatic annotation (unreviewed entries).

Sub-pathway: L-alpha-aminoadipate from 2-oxoglutarate
Step 1 of 5: homocitrate synthase (EC 2.3.3.14). Genes: G7K_6106-t1 (A0A0E9NQE4)
  acetyl-CoA + 2-oxoglutarate + H2O = (2R)-homocitrate + CoA + H(+) [RHEA:12929]
Step 3 of 5: homoaconitate hydratase (EC 4.2.1.36). Genes: G7K_5841-t1 (A0A0E9NPL6)
  (2R,3S)-homoisocitrate = cis-homoaconitate + H2O [RHEA:15485]

Sub-pathway: L-lysine from L-alpha-aminoadipate (fungal route)
Step 1 of 3: L-aminoadipate-semialdehyde dehydrogenase (EC 1.2.1.31); L-2-aminoadipate reductase (EC 1.2.1.95). Genes: G7K_4919-t1 (A0A0E9NLW3)
  (S)-2-amino-6-oxohexanoate + NADP(+) + H2O = L-2-aminoadipate + NADPH + 2 H(+) [RHEA:12304]
  (S)-2-amino-6-oxohexanoate + AMP + diphosphate + NADP(+) = L-2-aminoadipate + NADPH + ATP + H(+) [RHEA:46936]
  (S)-2-amino-6-oxohexanoate + NAD(+) + H2O = L-2-aminoadipate + NADH + 2 H(+) [RHEA:12308]
Step 3 of 3: saccharopine dehydrogenase (NAD(+), L-lysine-forming) (EC 1.5.1.7). Genes: G7K_0960-t1 (A0A0E9NAB3), G7K_6654-t1 (A0A0E9NSE6)
  L-saccharopine + NAD(+) + H2O = L-lysine + 2-oxoglutarate + NADH + H(+) [RHEA:12440]

Pathway: L-lysine biosynthesis via AAA pathway (amino-acid biosynthesis) in Saitoella complicata NRRL Y-17804.
